Organism: Agrococcus casei LMG 22410. Proteins placed by automatic annotation (unreviewed entries).

Sub-pathway: L-glutamate 5-semialdehyde from L-glutamate
Step 1 of 2: glutamate 5-kinase (EC 2.7.2.11). Genes: proB (CZ674_09120, A0A1R4G5V2)
  L-glutamate + ATP = L-glutamyl 5-phosphate + ADP [RHEA:14877]
Step 2 of 2: glutamate-5-semialdehyde dehydrogenase (EC 1.2.1.41). Genes: proA (CZ674_09115, A0A1R4G691)
  L-glutamate 5-semialdehyde + phosphate + NADP(+) = L-glutamyl 5-phosphate + NADPH + H(+) [RHEA:19541]

Sub-pathway: L-proline from L-glutamate 5-semialdehyde
Step 1 of 1: pyrroline-5-carboxylate reductase (EC 1.5.1.2). Genes: proC (CZ674_10035, A0A1R4G962)
  L-proline + NADP(+) = (S)-1-pyrroline-5-carboxylate + NADPH + 2 H(+) [RHEA:14109]
  L-proline + NAD(+) = (S)-1-pyrroline-5-carboxylate + NADH + 2 H(+) [RHEA:14105]

Pathway: L-proline biosynthesis (amino-acid biosynthesis) in Agrococcus casei LMG 22410.
